A KEGG organism pathway
Organism: Durio zibethinus (durian) (Eukaryotes > Plants > Eudicots > Mallow family)
Derived from the reference map by orthology, which does not show that the pathway is active here.

Reaction sequence 1
1. L-Ornithine <=> L-Glutamate 5-semialdehyde. L-Ornithine + 2-Oxoglutarate <=> L-Glutamate 5-semialdehyde + L-Glutamate (R00667, EC 2.6.1.13). Catalysed by ornithine--oxo-acid transaminase: 111278083.
2. L-Glutamate 5-semialdehyde <=> (S)-1-Pyrroline-5-carboxylate. L-Glutamate 5-semialdehyde <=> (S)-1-Pyrroline-5-carboxylate + H2O (R03314). Non-enzymatic.
3. (S)-1-Pyrroline-5-carboxylate <=> L-Proline. L-Proline + NAD+ <=> (S)-1-Pyrroline-5-carboxylate + NADH + H+ (R01248, EC 1.5.1.2). Catalysed by pyrroline-5-carboxylate reductase: 111309373, P5CR (111311468). Alternatively: L-Proline + NADP+ <=> (S)-1-Pyrroline-5-carboxylate + NADPH + H+ (R01251, EC 1.5.1.2). Catalysed by pyrroline-5-carboxylate reductase: 111309373, P5CR.
4. L-Proline => (S)-1-Pyrroline-5-carboxylate. L-Proline + Quinone <=> (S)-1-Pyrroline-5-carboxylate + Hydroquinone (R01253, EC 1.5.5.2). Catalysed by proline dehydrogenase: 111305795.

Reaction sequence 2
1. L-Glutamate => L-Glutamyl 5-phosphate. ATP + L-Glutamate <=> ADP + L-Glutamyl 5-phosphate (R00239, EC 2.7.2.11). Catalysed by delta-1-pyrroline-5-carboxylate synthetase: 111296119, 111310174, 111311098.
2. L-Glutamyl 5-phosphate => L-Glutamate 5-semialdehyde. L-Glutamate 5-semialdehyde + Orthophosphate + NADP+ <=> L-Glutamyl 5-phosphate + NADPH + H+ (R03313, EC 1.2.1.41). Catalysed by delta-1-pyrroline-5-carboxylate synthetase: 111296119, 111310174, 111311098.
3. L-Glutamate 5-semialdehyde <=> (S)-1-Pyrroline-5-carboxylate. L-Glutamate 5-semialdehyde <=> (S)-1-Pyrroline-5-carboxylate + H2O (R03314). Non-enzymatic.
4. (S)-1-Pyrroline-5-carboxylate <=> L-Proline. Reaction R01251 (111309373, P5CR), as in step 3 of reaction sequence 1.

Reaction sequence 3
1. L-Arginine => L-Ornithine. L-Arginine + H2O <=> L-Ornithine + Urea (R00551, EC 3.5.3.1). Catalysed by arginase: 111276787, 111287447.
2. L-Ornithine => Putrescine. L-Ornithine <=> Putrescine + CO2 (R00670, EC 4.1.1.17). Catalysed by ornithine decarboxylase: 111277897, 111277899, 111311428, 111315269.

Reaction sequence 4 (genes listed for only part of it)
1. L-Arginine => Agmatine. L-Arginine <=> Agmatine + CO2 (R00566, EC 4.1.1.19). Catalysed by arginine decarboxylase: 111282050, 111297322, 111308806.
2. Agmatine => Putrescine. Reaction R01157. No gene is listed for this step.
3. New starting compound: S-Adenosyl-L-methionine => S-Adenosylmethioninamine. S-Adenosyl-L-methionine + H+ <=> S-Adenosylmethioninamine + CO2 (R00178, EC 4.1.1.50). Catalysed by S-adenosylmethionine decarboxylase: 111280067, 111282309, 111286226, 111287069, 111298560, 111298561, 111304250, 111305789, 111307435, 111318202.
4. S-Adenosylmethioninamine + Putrescine => Spermidine. S-Adenosylmethioninamine + Putrescine <=> 5'-Methylthioadenosine + Spermidine (R01920, EC 2.5.1.16). Catalysed by spermidine synthase: 111280556, 111281842, 111288316, 111289123, 111290258, 111290606.

Further reactions
* N4-Acetylaminobutanal => 4-Acetamidobutanoate. N4-Acetylaminobutanal + NAD+ + H2O <=> 4-Acetamidobutanoate + NADH + H+ (R05050, EC 1.2.1.3). Catalysed by aldehyde dehydrogenase (NAD+): 111279172, 111283062, 111287532, 111287719, 111289111, 111289911, 111291759, 111298298, 111299735, 111303999, 111306928, 111315650, ALDH3F1 (111317221), 111317858; aldehyde dehydrogenase family 7 member A1: 111274705, 111281212.
* L-Glutamate 5-semialdehyde => L-Glutamate. L-Glutamate 5-semialdehyde + NADP+ + H2O <=> L-Glutamate + NADPH + H+ (R13148, EC 1.2.1.88). Catalysed by 1-pyrroline-5-carboxylate dehydrogenase: ALDH12A1 (111289330).
* 4-Guanidinobutanamide => 4-Guanidinobutanoate. 4-Guanidinobutanamide + H2O <=> 4-Guanidinobutanoate + Ammonia (R03180, EC 3.5.1.4). Catalysed by amidase: 111277282, 111277284, 111277285, 111277286, 111297198, 111298736, 111308010.
* Agmatine => N-Carbamoylputrescine. Agmatine + H2O <=> N-Carbamoylputrescine + Ammonia (R01416, EC 3.5.3.12). Catalysed by agmatine deiminase: EMB1873 (111289504).
* N-Carbamoylputrescine => Putrescine. N-Carbamoylputrescine + H2O <=> Putrescine + CO2 + Ammonia (R01152, EC 3.5.1.53). Catalysed by N-carbamoylputrescine amidase: 111301265, 111304370.
* 4-Aminobutyraldehyde => 4-Aminobutanoate. 4-Aminobutyraldehyde + NADP+ + H2O <=> 4-Aminobutanoate + NADPH + H+ (R01986, EC 1.2.1.3). Catalysed by aldehyde dehydrogenase (NAD+): 111279172, 111283062, 111287532, 111287719, 111289111, 111289911, 111291759, 111298298, 111299735, 111303999, 111306928, 111315650, ALDH3F1, 111317858; aldehyde dehydrogenase family 7 member A1: 111274705, 111281212.
* 4-Aminobutyraldehyde => 4-Aminobutanoate. 4-Aminobutyraldehyde + NAD+ + H2O <=> 4-Aminobutanoate + NADH + H+ (R02549, EC 1.2.1.3). Catalysed by aldehyde dehydrogenase (NAD+): 111279172, 111283062, 111287532, 111287719, 111289111, 111289911, 111291759, 111298298, 111299735, 111303999, 111306928, 111315650, ALDH3F1, 111317858; aldehyde dehydrogenase family 7 member A1: 111274705, 111281212.
* Spermidine => 4-Aminobutyraldehyde. Spermidine + Oxygen + H2O <=> 1,3-Diaminopropane + 4-Aminobutyraldehyde + Hydrogen peroxide (R01914, EC 1.5.3.14). Catalysed by polyamine oxidase: 111287713, 111304507, 111313692.
* Spermine => Spermidine. Spermine + Oxygen + H2O <=> Spermidine + 3-Aminopropanal + Hydrogen peroxide (R09076, EC 1.5.3.16, 1.5.3.17). Catalysed by spermine oxidase: 111285568, 111304182; polyamine oxidase: 111287713, 111304507, 111313692; polyamine oxidase: 111291899, PAO4 (111305825).
* Spermidine => Putrescine. Spermidine + Oxygen + H2O <=> Putrescine + 3-Aminopropanal + Hydrogen peroxide (R09077, EC 1.5.3.17). Catalysed by polyamine oxidase: 111291899, PAO4.
* L-Glutamate 5-semialdehyde => L-Glutamate. L-Glutamate 5-semialdehyde + NAD+ + H2O <=> L-Glutamate + NADH + H+ (R00245, EC 1.2.1.88). Catalysed by 1-pyrroline-5-carboxylate dehydrogenase: ALDH12A1.
* (S)-1-Pyrroline-5-carboxylate => L-Glutamate. (S)-1-Pyrroline-5-carboxylate + NAD+ + 2 H2O <=> L-Glutamate + NADH + H+ (R00707, EC 1.2.1.88). Catalysed by 1-pyrroline-5-carboxylate dehydrogenase: ALDH12A1.
* L-Proline => Hydroxyproline. L-Proline + 2-Oxoglutarate + Oxygen <=> Hydroxyproline + Succinate + CO2 (R01252, EC 1.14.11.2). Catalysed by prolyl 4-hydroxylase: 111279265, 111282900, 111289956, 111291664, 111292874, 111295883, 111299599, 111299946, 111299947, 111300128, 111301390, 111306793, 111307766, 111309004, 111310546, 111310549, 111312847.
* L-1-Pyrroline-3-hydroxy-5-carboxylate => Hydroxyproline. Hydroxyproline + NAD+ <=> L-1-Pyrroline-3-hydroxy-5-carboxylate + NADH + H+ (R03291, EC 1.5.1.2). Catalysed by pyrroline-5-carboxylate reductase: 111309373, P5CR.
* L-1-Pyrroline-3-hydroxy-5-carboxylate => Hydroxyproline. Hydroxyproline + NADP+ <=> L-1-Pyrroline-3-hydroxy-5-carboxylate + NADPH + H+ (R03293, EC 1.5.1.2). Catalysed by pyrroline-5-carboxylate reductase: 111309373, P5CR.
* L-4-Hydroxyglutamate semialdehyde => L-erythro-4-Hydroxyglutamate. L-erythro-4-Hydroxyglutamate + NADH + H+ <=> L-4-Hydroxyglutamate semialdehyde + NAD+ + H2O (R05051, EC 1.2.1.88). Catalysed by 1-pyrroline-5-carboxylate dehydrogenase: ALDH12A1.
* L-erythro-4-Hydroxyglutamate => (4R)-4-Hydroxy-2-oxoglutarate. L-erythro-4-Hydroxyglutamate + 2-Oxoglutarate <=> (4R)-4-Hydroxy-2-oxoglutarate + L-Glutamate (R05052, EC 2.6.1.1). Catalysed by aspartate aminotransferase, chloroplastic: ASP5 (111286229), 111302861; aspartate aminotransferase, cytoplasmic: 111284590, 111299111, 111302930, 111302931, 111303202, 111309580; aspartate aminotransferase, mitochondrial: 111299691, 111307634.
* L-1-Pyrroline-3-hydroxy-5-carboxylate => L-erythro-4-Hydroxyglutamate. L-1-Pyrroline-3-hydroxy-5-carboxylate + NAD+ + 2 H2O <=> L-erythro-4-Hydroxyglutamate + NADH + H+ (R04444, EC 1.2.1.88). Catalysed by 1-pyrroline-5-carboxylate dehydrogenase: ALDH12A1.
* L-1-Pyrroline-3-hydroxy-5-carboxylate => L-erythro-4-Hydroxyglutamate. L-1-Pyrroline-3-hydroxy-5-carboxylate + NADP+ + 2 H2O <=> L-erythro-4-Hydroxyglutamate + NADPH + H+ (R04445, EC 1.2.1.88). Catalysed by 1-pyrroline-5-carboxylate dehydrogenase: ALDH12A1.
* 1-Pyrroline-2-carboxylate => L-Proline. L-Proline + NAD+ <=> 1-Pyrroline-2-carboxylate + NADH + H+ (R01246, EC 1.5.1.1). Catalysed by 1-piperideine-2-carboxylate/1-pyrroline-2-carboxylate reductase [NAD(P)H]: 111289549.
* 1-Pyrroline-2-carboxylate => L-Proline. L-Proline + NADP+ <=> 1-Pyrroline-2-carboxylate + NADPH + H+ (R01249, EC 1.5.1.1). Catalysed by 1-piperideine-2-carboxylate/1-pyrroline-2-carboxylate reductase [NAD(P)H]: 111289549.
* Peptide => L-Proline. Peptide + H2O <=> L-Proline + Peptide (R00135, EC 3.4.11.5). Catalysed by proline iminopeptidase: 111281970, 111308634.

The pathway described above: Arginine and proline metabolism - Durio zibethinus (durian)
KEGG pathway dzi00330
Class: Metabolism > Amino acid metabolism

Modules complete in this genome
* Polyamine biosynthesis, arginine => ornithine => putrescine (M00134)
* Proline biosynthesis, glutamate => proline (M00015)
* Proline degradation, proline => glutamate (M00970)
* Proline metabolism (M00972)
